Organism: Nocardioides marinus. Proteins placed by automatic annotation (unreviewed entries).

Member. Genes: BKA05_001511 (A0A7Y9YD37)
  a CDP-1,2-diacyl-sn-glycerol + 1D-myo-inositol 3-phosphate = a 1,2-diacyl-sn-glycero-3-phospho-(1D-myo-inositol-3-phosphate) + CMP + H(+) [RHEA:60504]
  1,2-di-(9Z-octadecenoyl)-sn-glycero-3-cytidine-5'-diphosphate + 1D-myo-inositol 3-phosphate = 1,2-di-(9Z-octadecenoyl)-sn-glycero-3-phospho-(1D-myo-inositol-3-phosphate) + CMP + H(+) [RHEA:61216]

Pathway: phosphatidylinositol phosphate biosynthesis (phospholipid metabolism) in Nocardioides marinus.
